A KEGG organism pathway
Organism: Sulfolobus acidocaldarius SUSAZ (Prokaryotes > Archaea > Thermoproteota > Sulfolobus)
Derived from the reference map by orthology, which does not show that the pathway is active here.

Reaction sequence 1 (genes listed for only part of it)
(1) 3-Methyl-2-oxobutanoic acid => 2-Dehydropantoate. 5,10-Methylenetetrahydrofolate + 3-Methyl-2-oxobutanoic acid + H2O <=> Tetrahydrofolate + 2-Dehydropantoate (R01226, EC 2.1.2.11). Catalysed by 3-methyl-2-oxobutanoate hydroxymethyltransferase: SUSAZ_04350.
(2) 2-Dehydropantoate <=> (R)-Pantoate. Reaction R02472. No gene is listed for this step.
(3) (R)-Pantoate => (R)-4-Phosphopantoate. ATP + (R)-Pantoate <=> ADP + (R)-4-Phosphopantoate (R09378, EC 2.7.1.169). Catalysed by pantoate kinase: SUSAZ_04360.
(4) (R)-4-Phosphopantoate => D-4'-Phosphopantothenate. ATP + (R)-4-Phosphopantoate + beta-Alanine <=> AMP + Diphosphate + D-4'-Phosphopantothenate (R09379, EC 6.3.2.36). Catalysed by 4-phosphopantoate---beta-alanine ligase: SUSAZ_04355.
(5) D-4'-Phosphopantothenate => (R)-4'-Phosphopantothenoyl-L-cysteine. CTP + D-4'-Phosphopantothenate + L-Cysteine <=> CMP + Diphosphate + (R)-4'-Phosphopantothenoyl-L-cysteine (R04231, EC 6.3.2.5). Catalysed by phosphopantothenoylcysteine decarboxylase / phosphopantothenate---cysteine ligase: SUSAZ_02335.
(6) (R)-4'-Phosphopantothenoyl-L-cysteine => Pantetheine 4'-phosphate. (R)-4'-Phosphopantothenoyl-L-cysteine <=> Pantetheine 4'-phosphate + CO2 (R03269, EC 4.1.1.36). Catalysed by phosphopantothenoylcysteine decarboxylase / phosphopantothenate---cysteine ligase: SUSAZ_02335.
(7) Pantetheine 4'-phosphate <=> Dephospho-CoA. Reaction R03035. No gene is listed for this step.
(8) Dephospho-CoA => CoA. GTP + Dephospho-CoA <=> GDP + CoA (R12608, EC 2.7.1.237). Catalysed by GTP-dependent dephospho-CoA kinase: SUSAZ_03790.

Further reactions
* Pyruvate => (S)-2-Acetolactate. (S)-2-Acetolactate + CO2 <=> 2 Pyruvate (R00226, EC 2.2.1.6). Catalysed by acetolactate synthase I/II/III large subunit: SUSAZ_05320, SUSAZ_07375, SUSAZ_10715.
* (S)-2-Acetolactate => (R)-2,3-Dihydroxy-3-methylbutanoate. (R)-2,3-Dihydroxy-3-methylbutanoate + NADP+ <=> (S)-2-Acetolactate + NADPH + H+ (R04439, EC 1.1.1.86). Catalysed by ketol-acid reductoisomerase: SUSAZ_07365.
* (R)-2,3-Dihydroxy-3-methylbutanoate => 3-Methyl-2-oxobutanoic acid. (R)-2,3-Dihydroxy-3-methylbutanoate <=> 3-Methyl-2-oxobutanoic acid + H2O (R04441, EC 4.2.1.9). Catalysed by dihydroxy-acid dehydratase: SUSAZ_08130.
* 3-Ureidopropionate => beta-Alanine. 3-Ureidopropionate + H2O <=> beta-Alanine + CO2 + Ammonia (R00905, EC 3.5.1.6). Catalysed by beta-ureidopropionase / N-carbamoyl-L-amino-acid hydrolase: SUSAZ_09725.

The pathway described above: Pantothenate and CoA biosynthesis - Sulfolobus acidocaldarius SUSAZ
KEGG pathway sacs00770
Class: Metabolism > Metabolism of cofactors and vitamins
